fatty acid β-oxidation I (generic)

Organism: Rhodobacter sphaeroides 2.4.1
Source: GCF_000012905Cyc 28.1 (computationally predicted pathway/genome database)

Reaction steps:
1. a 2,3,4-saturated fatty acid + coenzyme A + ATP => a 2,3,4-saturated fatty acyl CoA + diphosphate + AMP (EC 6.2.1; ACYLCOASYN-RXN)
   enzyme: Long chain acyl-CoA synthetase, encoded by RSP_2279
   enzyme: acyl-CoA synthetase, encoded by RSP_2255
2. a 2,3,4-saturated fatty acyl CoA + an oxidized electron-transfer flavoprotein + H+ => a (2E)-2-enoyl-CoA + a reduced electron-transfer flavoprotein (EC 1.3.8; ACYLCOADEHYDROG-RXN)
   enzyme: Acyl-CoA dehydrogenase, encoded by RSP_0156, RSP_3182
   enzyme: acyl-CoA dehydrogenase, encoded by RSP_7647
   enzyme: putative acyl-CoA dehydrogenase, encoded by RSP_3018, RSP_1295, RSP_0742, RSP_2199
3. a (3Z)-3-enoyl-CoA => a (2E)-2-enoyl-CoA (EC 5.3.3.8; ENOYL-COA-DELTA-ISOM-RXN)
   enzyme: Enoyl-CoA hydratase/isomerase, encoded by RSP_1340
4. a (2E)-2-enoyl-CoA + H2O => a 2,3,4-saturated (3S)-3-hydroxyacyl-CoA (EC 4.2.1.17; ENOYL-COA-HYDRAT-RXN)
   enzyme: 3-hydroxyacyl-CoA dehydrogenase; short chain enoyl-CoA hydratase, encoded by RSP_3535
   enzyme: enoyl-CoA hydratase, encoded by fadB (RSP_3833), RSP_0155
   enzyme: Enoyl-CoA hydratase, encoded by crt (RSP_0913)
   enzyme: Enoyl-CoA hydratase/isomerase, encoded by RSP_1340
   enzyme: methylglutaconyl-CoA hydratase, encoded by RSP_2511
   follows step 2
5. a 2,3,4-saturated (3R)-3-hydroxyacyl-CoA <=> a 2,3,4-saturated (3S)-3-hydroxyacyl-CoA (EC 5.1.2.3; OHBUTYRYL-COA-EPIM-RXN)
   enzyme: 3-hydroxybutyryl-CoA epimerase, encoded by RSP_2196; evidence: computational, PMID 15189570
6. a 2,3,4-saturated (3S)-3-hydroxyacyl-CoA + NAD+ => a 2,3,4-saturated 3-oxoacyl-CoA + NADH + H+ (EC 1.1.1.35; OHACYL-COA-DEHYDROG-RXN)
   enzyme: 3-hydroxyacyl-CoA dehydrogenase; short chain enoyl-CoA hydratase, encoded by RSP_3535
   enzyme: 3-hydroxyacyl-CoA dehydrogenase, encoded by RSP_2196, hbdA (RSP_1687)
   enzyme: 3-hydroxybutyryl-CoA dehydrogenase, encoded by RSP_3970
   enzyme: 3-hydroxyacyl-CoA dehydrogenase type II, encoded by RSP_3183
   follows step 4
7. a 2,3,4-saturated 3-oxoacyl-CoA + coenzyme A => a 2,3,4-saturated fatty acyl CoA + acetyl-CoA (EC 2.3.1.16; KETOACYLCOATHIOL-RXN)
   enzyme: 3-ketoacyl-CoA thiolase, encoded by RSP_3536; evidence: computational, PMID 15189570

Genes (20): RSP_2279, RSP_2255, RSP_0156, RSP_7647, RSP_3018, RSP_1295, RSP_0742, RSP_3182, RSP_2199, RSP_1340, RSP_3535, fadB, crt, RSP_2511, RSP_0155, RSP_2196, hbdA, RSP_3970, RSP_3183, RSP_3536

Identifier: FAO-PWY
Pathway class: Fatty Acid Degradation
Linked pathways: acetyl-CoA -> TCA cycle
Evidence: computational
